Carbon fixation in photosynthetic organisms - Arachis hypogaea (peanut)
KEGG pathway ahf00710
Organism: Arachis hypogaea (peanut) (Eukaryotes > Plants > Eudicots > Pea family)
Derived from the reference map by orthology, which does not show that the pathway is active here.
Class: Metabolism > Energy metabolism

Reductive pentose phosphate cycle (Calvin cycle) (module M00165, complete in this genome):
Step 1: CO2 + D-Ribulose 1,5-bisphosphate => 3-Phospho-D-glycerate. D-Ribulose 1,5-bisphosphate + CO2 + H2O <=> 2 3-Phospho-D-glycerate (R00024, EC 4.1.1.39). Catalysed by ribulose-bisphosphate carboxylase large chain: 112709235, rbcL (36489124), 112711070; ribulose-bisphosphate carboxylase small chain: 112744971, 112698000, 112716705, 112716706, 112798257, 112723566, 112783179, 112783400.
Step 2: 3-Phospho-D-glycerate => 3-Phospho-D-glyceroyl phosphate. ATP + 3-Phospho-D-glycerate <=> ADP + 3-Phospho-D-glyceroyl phosphate (R01512, EC 2.7.2.3). Catalysed by phosphoglycerate kinase: 112769159, 112771877, 112716734, 112702925, 112702930, 112783438.
Step 3: 3-Phospho-D-glyceroyl phosphate => D-Glyceraldehyde 3-phosphate. D-Glyceraldehyde 3-phosphate + Orthophosphate + NAD+ <=> 3-Phospho-D-glyceroyl phosphate + NADH + H+ (R01061, EC 1.2.1.12). Catalysed by glyceraldehyde 3-phosphate dehydrogenase (phosphorylating): 112769337, 112770780, 112790380, 112715058, 112697241, 112755141, 112702943, 112783667. Alternatively: D-Glyceraldehyde 3-phosphate + Orthophosphate + NADP+ <=> 3-Phospho-D-glyceroyl phosphate + NADPH + H+ (R01063, EC 1.2.1.13). Catalysed by glyceraldehyde-3-phosphate dehydrogenase (NADP+) (phosphorylating): 112785966, 112697048, 112754934, 112705728, 112764375, 112785096.
Step 4: D-Glyceraldehyde 3-phosphate <=> Glycerone phosphate (R01015, EC 5.3.1.1). Catalysed by triosephosphate isomerase (TIM): 112771605, 112696599, 112754293.
Step 5: D-Glyceraldehyde 3-phosphate + Glycerone phosphate => D-Fructose 1,6-bisphosphate. D-Fructose 1,6-bisphosphate <=> Glycerone phosphate + D-Glyceraldehyde 3-phosphate (R01068, EC 4.1.2.13). Catalysed by fructose-bisphosphate aldolase, class I: 112728870, 112789141, 112789142, 112712024, 112696650, 112754444, 112701780, 112736939, 112702847, 112780016, 112758867, 112764572, 112764656, 112765524.
Step 6: D-Fructose 1,6-bisphosphate => D-Fructose 6-phosphate. D-Fructose 1,6-bisphosphate + H2O <=> D-Fructose 6-phosphate + Orthophosphate (R00762, EC 3.1.3.11). Catalysed by fructose-1,6-bisphosphatase I: 112802977, 112733379, 112791313, 112712431, 112714906, 112751916, 112796879, 112779417, 112783164, 112742449, 112743487.
Step 7: D-Fructose 6-phosphate + D-Glyceraldehyde 3-phosphate <=> D-Erythrose 4-phosphate + D-Xylulose 5-phosphate (R01067, EC 2.2.1.1). Catalysed by transketolase: 112712350, 112752761, 112775378.
Step 8: D-Erythrose 4-phosphate + Glycerone phosphate => Sedoheptulose 1,7-bisphosphate. Sedoheptulose 1,7-bisphosphate <=> Glycerone phosphate + D-Erythrose 4-phosphate (R01829, EC 4.1.2.13). Catalysed by fructose-bisphosphate aldolase, class I: 112728870, 112789141, 112789142, 112712024, 112696650, 112754444, 112701780, 112736939, 112702847, 112780016, 112758867, 112764572, 112764656, 112765524.
Step 9: From the product of step 7: D-Erythrose 4-phosphate + D-Fructose 6-phosphate => Sedoheptulose 7-phosphate + D-Glyceraldehyde 3-phosphate. Sedoheptulose 7-phosphate + D-Glyceraldehyde 3-phosphate <=> D-Erythrose 4-phosphate + D-Fructose 6-phosphate (R08575, EC 2.2.1.2). Catalysed by transaldolase: 112803136, 112744996, 112720982, 112798282.
Step 10: From the product of step 8: Sedoheptulose 1,7-bisphosphate => Sedoheptulose 7-phosphate. Sedoheptulose 1,7-bisphosphate + H2O <=> Sedoheptulose 7-phosphate + Orthophosphate (R01845, EC 3.1.3.37). Catalysed by sedoheptulose-bisphosphatase: 112702707, 112766024.
Step 11: Sedoheptulose 7-phosphate + D-Glyceraldehyde 3-phosphate <=> D-Ribose 5-phosphate + D-Xylulose 5-phosphate (R01641, EC 2.2.1.1). Catalysed by transketolase: 112712350, 112752761, 112775378.
Step 12: D-Ribose 5-phosphate <=> D-Ribulose 5-phosphate (R01056, EC 5.3.1.6). Catalysed by ribose 5-phosphate isomerase A: 112748178, 112695442, 112711993, 112775529, 112735623, 112717849, 112796245, 112758256, 112800465, 112741539.
Step 13: From the product of step 11: D-Xylulose 5-phosphate => D-Ribulose 5-phosphate. D-Ribulose 5-phosphate <=> D-Xylulose 5-phosphate (R01529, EC 5.1.3.1). Catalysed by ribulose-phosphate 3-epimerase: 112710101, 112697217, 112716306, 112755114, 112722513, 112783638.
Step 14: D-Ribulose 5-phosphate => D-Ribulose 1,5-bisphosphate. ATP + D-Ribulose 5-phosphate <=> ADP + D-Ribulose 1,5-bisphosphate (R01523, EC 2.7.1.19). Catalysed by phosphoribulokinase: 112747475, 112800082.

C4-dicarboxylic acid cycle, NAD - malic enzyme type (module M00171, complete in this genome):
Step 1: Phosphoenolpyruvate => Oxaloacetate. Orthophosphate + Oxaloacetate <=> H2O + Phosphoenolpyruvate + CO2 (R00345, EC 4.1.1.31). Catalysed by phosphoenolpyruvate carboxylase: 112802704, 112771402, 112789888, 112790064, 112712697, 112750510, 112775370, 112737759, 112737922, 112703613, 112726646, 112707195.
Step 2: Oxaloacetate <=> L-Aspartate. L-Aspartate + 2-Oxoglutarate <=> Oxaloacetate + L-Glutamate (R00355, EC 2.6.1.1). Catalysed by aspartate aminotransferase, cytoplasmic: 112716157, 112783205; aspartate aminotransferase, mitochondrial: 112789911, 112789912, 112737780.
Step 3: L-Aspartate <=> Oxaloacetate. Reaction R00355 (112716157, 112783205, 112789911, 112789912, 112737780), as in step 2 of module M00171.
Step 4: Oxaloacetate => (S)-Malate. (S)-Malate + NAD+ <=> Oxaloacetate + NADH + H+ (R00342, EC 1.1.1.37). Catalysed by malate dehydrogenase: 112711210, 112711212, 112735613, 112776382, 112776383, 112726743; malate dehydrogenase: 112728667, 112710233, 112748103, 112790043, 112791339, 112718423, 112737907, 112722502, 112800443.
Step 5: (S)-Malate => Pyruvate. (S)-Malate + NAD+ <=> Pyruvate + CO2 + NADH + H+ (R00214, EC 1.1.1.39). Catalysed by malate dehydrogenase (decarboxylating): 112730723, 112775467, 112736379, 112797403, 112702894, 112726786, 112744045.
Step 6: Pyruvate <=> L-Alanine. L-Alanine + 2-Oxoglutarate <=> Pyruvate + L-Glutamate (R00258, EC 2.6.1.2). Catalysed by alanine transaminase: 112735221, 112726668; glutamate--glyoxylate aminotransferase: 112749967, 112801167.
Step 7: L-Alanine <=> Pyruvate. Reaction R00258 (112735221, 112726668, 112749967, 112801167), as in step 6 of module M00171.
Step 8: Pyruvate => Phosphoenolpyruvate. ATP + Pyruvate + Orthophosphate <=> AMP + Phosphoenolpyruvate + Diphosphate (R00206, EC 2.7.9.1). Catalysed by pyruvate, orthophosphate dikinase: 112705061, 112705086, 112723015, 112723016.

C4-dicarboxylic acid cycle, NADP - malic enzyme type (module M00172, complete in this genome):
Step 1: Phosphoenolpyruvate => Oxaloacetate. Reaction R00345 (112802704, 112771402, 112789888, 112790064, 112712697, 112750510, 112775370, 112737759, 112737922, 112703613, 112726646, 112707195), as in step 1 of module M00171.
Step 2: Oxaloacetate => (S)-Malate. (S)-Malate + NADP+ <=> Oxaloacetate + NADPH + H+ (R00343, EC 1.1.1.82). Catalysed by malate dehydrogenase (NADP+): 112711491, 112776877.
Step 3: (S)-Malate <=> Pyruvate + CO2. (S)-Malate + NADP+ <=> Pyruvate + CO2 + NADPH + H+ (R00216, EC 1.1.1.40). Catalysed by malate dehydrogenase (oxaloacetate-decarboxylating)(NADP+): 112805382, 112790189, 112751262, 112773049, 112775259, 112703098, 112738042, 112706333, 112764574, 112802086.
Step 4: Pyruvate => Phosphoenolpyruvate. Reaction R00206 (112705061, 112705086, 112723015, 112723016), as in step 8 of module M00171.

Further reactions:
  Oxaloacetate => Phosphoenolpyruvate. ATP + Oxaloacetate <=> ADP + Phosphoenolpyruvate + CO2 (R00341, EC 4.1.1.49). Catalysed by phosphoenolpyruvate carboxykinase (ATP): 112747386, 112799999, 112706288, 112765975.

Compounds on the reference map, across all species:
H2O; CO2; Pyruvate; Oxaloacetate; L-Alanine; L-Aspartate; Phosphoenolpyruvate; D-Fructose 6-phosphate; Glycerone phosphate; D-Ribose 5-phosphate; D-Glyceraldehyde 3-phosphate; (S)-Malate; 3-Phospho-D-glycerate; D-Ribulose 5-phosphate; D-Xylulose 5-phosphate; 3-Phospho-D-glyceroyl phosphate; D-Erythrose 4-phosphate; D-Fructose 1,6-bisphosphate; Sedoheptulose 1,7-bisphosphate; D-Ribulose 1,5-bisphosphate; Sedoheptulose 7-phosphate

Modules complete in this genome:
  C4-dicarboxylic acid cycle, phosphoenolpyruvate carboxykinase type (M00170)
  C4-dicarboxylic acid cycle, NAD - malic enzyme type (M00171)
  C4-dicarboxylic acid cycle, NADP - malic enzyme type (M00172)
  CAM (Crassulacean acid metabolism), dark (M00168)
  Reductive pentose phosphate cycle (Calvin cycle) (M00165)
  CAM (Crassulacean acid metabolism), light (M00169)

Related pathways:
  Glycolysis / Gluconeogenesis; Phenylalanine, tyrosine and tryptophan biosynthesis; Glyoxylate and dicarboxylate metabolism
